TRNA-queuosine biosynthesis in Acidiphilium multivorum AIU301

Class: tRNA modification. Proteins placed by automatic annotation (unreviewed entries).

Member: preQ1 synthase (EC 1.7.1.13). Genes: queF (ACMV_13880, F0IY75)
  7-aminomethyl-7-carbaguanine + 2 NADP(+) = 7-cyano-7-carbaguanine + 2 NADPH + 3 H(+) [RHEA:13409]
Member: tRNA-guanosine(34) preQ1 transglycosylase (EC 2.4.2.29). Genes: tgt (ACMV_13870, F0IY74)
  7-aminomethyl-7-carbaguanine + guanosine(34) in tRNA = 7-aminomethyl-7-carbaguanosine(34) in tRNA + guanine [RHEA:24104]
Member: S-adenosylmethionine:tRNA ribosyltransferase-isomerase (EC 2.4.99.17). Genes: queA (ACMV_13860, F0IY73)
  7-aminomethyl-7-carbaguanosine(34) in tRNA + S-adenosyl-L-methionine = epoxyqueuosine(34) in tRNA + adenine + L-methionine + 2 H(+) [RHEA:32155]
Member: epoxyqueuosine reductase (EC 1.17.99.6). Genes: queG (ACMV_13890, F0IY76)
  epoxyqueuosine(34) in tRNA + AH2 = queuosine(34) in tRNA + A + H2O [RHEA:32159]
